UMP biosynthesis via salvage pathway in Gordonia humi

Class: Pyrimidine metabolism. Proteins placed by automatic annotation (unreviewed entries).

Sub-pathway: UMP from uracil
Step 1 of 1: uracil phosphoribosyltransferase (EC 2.4.2.9). Genes: BKA16_002238 (A0A840F141)
  UMP + diphosphate = 5-phospho-alpha-D-ribose 1-diphosphate + uracil [RHEA:13017]
